Clusters of the STRING functional association network
Organism: Streptococcus equinus

Mixed, incl. Transcription cis-regulatory region binding, and ABC-2 family transporter protein: A6J79_05615, ARC33904.1, ARC33905.1, ARC33906.1, ARC33907.1, ARC33908.1, ARC33909.1
Mixed, incl. Lipid transporter activity, and Peptidyl-serine acetylation: ARC33607.1, ARC33608.1, ARC33609.1, ARC34450.1, ARC34605.1
Mixed, incl. Disulfide bond, and VanZ like family: ARC33177.1, rlmN, ARC33179.1, ARC33180.1, ARC33181.1, ARC33182.1
Mixed, incl. Phosphorelay signal transduction system, and Protein of unknown function DUF262: ARC33245.1, ARC33246.1, A6J79_02905, ARC33700.1, ARC33701.1, ARC33704.1, ARC33705.1, nrdR, ARC33707.1, ARC33708.1, ARC33710.1, ARC33711.1, ARC33922.1, ARC33923.1, ARC33924.1, ARC33925.1, ARC33926.1, ARC34264.1, vicK, ARC34770.1, A6J79_08540, ARC34436.1, ARC34437.1, ARC34438.1, ARC34491.1, ARC34492.1, ARC34575.1, ARC34576.1, ARC34578.1, ARC34579.1, ARC34580.1, ARC34581.1, ARC34582.1, ARC34583.1, ARC34584.1, ARC34585.1, A6J79_09380, ARC34587.1, ARC34588.1, ARC34589.1, ARC34590.1, ARC34591.1, ARC34592.1, ARC34593.1, ARC34781.1, ARC34594.1, ARC34677.1, ARC34678.1, ARC34679.1
Mixed, incl. Phosphorelay signal transduction system, and Protein of unknown function DUF262: ARC33245.1, ARC33246.1, ARC34575.1, ARC34576.1, ARC34578.1, ARC34579.1, ARC34580.1, ARC34581.1, ARC34582.1, ARC34583.1, ARC34584.1, ARC34585.1, A6J79_09380, ARC34587.1, ARC34588.1, ARC34589.1, ARC34590.1, ARC34591.1, ARC34592.1, ARC34593.1, ARC34781.1, ARC34594.1, ARC34677.1, ARC34678.1, ARC34679.1
Mixed, incl. Helix_turn_helix, Lux Regulon, and Histidine kinase: ARC33245.1, ARC33246.1, ARC34575.1, ARC34576.1, ARC34578.1, ARC34579.1, ARC34580.1, ARC34581.1, ARC34582.1, ARC34583.1, ARC34584.1, ARC34585.1, ARC34677.1, ARC34678.1, ARC34679.1
Mixed, incl. Protein of unknown function DUF262, and Histidine kinase: ARC34575.1, ARC34576.1, ARC34578.1, ARC34579.1, ARC34580.1, ARC34581.1, ARC34582.1, ARC34583.1, ARC34584.1, ARC34585.1
Mixed, incl. Histidine kinase, and Helix_turn_helix, Lux Regulon: ARC34580.1, ARC34581.1, ARC34582.1, ARC34583.1, ARC34585.1
Helix_turn_helix, Lux Regulon, and Histidine kinase: ARC33245.1, ARC33246.1, ARC34677.1, ARC34678.1, ARC34679.1
Mixed, incl. FtsX-like permease family, and Transcriptional regulatory protein, C terminal: ARC34590.1, ARC34591.1, ARC34592.1, ARC34593.1, ARC34781.1, ARC34594.1
Mixed, incl. Two-component regulatory system, and Primosome complex: A6J79_02905, ARC33700.1, ARC33701.1, ARC33704.1, ARC33705.1, nrdR, ARC33707.1, ARC33708.1, ARC33710.1, ARC33711.1, ARC33922.1, ARC33923.1, ARC33924.1, ARC33925.1, ARC33926.1, ARC34264.1, vicK, ARC34770.1, ARC34491.1, ARC34492.1
Mixed, incl. Two-component regulatory system, and His Kinase A (phosphoacceptor) domain: A6J79_02905, ARC33922.1, ARC33923.1, ARC33924.1, ARC33925.1, ARC33926.1, ARC34264.1, vicK, ARC34770.1, ARC34491.1, ARC34492.1
His Kinase A (phosphoacceptor) domain, and Transcriptional regulatory protein, C terminal: A6J79_02905, ARC34264.1, vicK, ARC34770.1, ARC34491.1, ARC34492.1
Mixed, incl. Serine aminopeptidase, S33, and Peptidase propeptide and YPEB domain: ARC33922.1, ARC33923.1, ARC33924.1, ARC33925.1, ARC33926.1
Primosome complex, and ATP cone domain: ARC33704.1, ARC33705.1, nrdR, ARC33707.1, ARC33708.1
Mixed, incl. Riboflavin metabolic process, and Phosphoglycerate mutase family: ARC33211.1, ARC33626.1, ARC33627.1, ARC34754.1, ARC33723.1, A6J79_05420, A6J79_06615, ARC34088.1, ARC34269.1, ARC34270.1, ARC34271.1, ARC34272.1, ARC34273.1, ARC34320.1, ARC34321.1, ARC34322.1, ARC34323.1, ARC34325.1, ARC34327.1, ARC34328.1, ARC34329.1, ARC34330.1, ARC34687.1, ARC34688.1, ARC34689.1, ARC34690.1, ARC34691.1
Mixed, incl. Riboflavin metabolic process, and DeoR C terminal sensor domain: ARC33211.1, ARC33626.1, ARC33627.1, ARC34754.1, ARC33723.1, A6J79_05420, A6J79_06615, ARC34088.1, ARC34269.1, ARC34270.1, ARC34271.1, ARC34272.1, ARC34273.1, ARC34321.1, ARC34687.1, ARC34688.1, ARC34689.1, ARC34690.1, ARC34691.1
Riboflavin metabolic process, and Helix_turn_helix gluconate operon transcriptional repressor: ARC33211.1, ARC33723.1, A6J79_05420, A6J79_06615, ARC34088.1, ARC34321.1, ARC34687.1, ARC34688.1, ARC34689.1, ARC34690.1, ARC34691.1
Riboflavin metabolic process, and Helix_turn_helix gluconate operon transcriptional repressor: ARC34687.1, ARC34688.1, ARC34689.1, ARC34690.1, ARC34691.1
Mixed, incl. Nitroreductase family, and Cation transport ATPase (P-type): ARC34269.1, ARC34270.1, ARC34271.1, ARC34272.1, ARC34273.1
Mixed, incl. Phosphoglycerate mutase family, and Lipase activity: ARC34320.1, ARC34322.1, ARC34323.1, ARC34325.1, ARC34327.1, ARC34328.1, ARC34329.1, ARC34330.1
Proton channel activity: ARC33850.1, atpB, atpF, atpH, atpA, atpG, atpD, atpC
Mixed, incl. Polysaccharide biosynthetic process, and Glycosyl transferases group 1: ARC33020.1, ARC33120.1, ARC33121.1, ARC33122.1, ARC33123.1, ARC33587.1, gtfA, gtfB, ARC33784.1, ARC33934.1, ARC33935.1, ARC33937.1, ARC33938.1, ARC33939.1, ARC33967.1, rfbA, ARC34159.1, rfbB, ARC34306.1, ARC34307.1, ARC34308.1, ARC34309.1, ARC34310.1, ARC34311.1, ARC34312.1, ARC34313.1, ARC34314.1, A6J79_07875, ARC34316.1, glf, ARC34318.1, ARC34319.1, ARC34782.1, ARC34783.1, ARC34708.1, ARC34709.1, ARC34710.1, ARC34711.1, ARC34712.1, ARC34713.1, ARC34714.1, A6J79_10170, ARC34716.1, ARC34717.1, ARC34718.1, rfbD, ARC34720.1, ARC34721.1
Mixed, incl. Polysaccharide biosynthetic process, and Protein glycosylation: ARC33020.1, ARC33120.1, ARC33121.1, ARC33122.1, ARC33123.1, ARC33587.1, gtfA, gtfB, ARC33784.1, ARC33967.1, rfbA, ARC34159.1, rfbB, ARC34306.1, ARC34307.1, ARC34308.1, ARC34309.1, ARC34310.1, ARC34311.1, ARC34312.1, ARC34313.1, ARC34314.1, A6J79_07875, ARC34316.1, glf, ARC34318.1, ARC34319.1, ARC34782.1, ARC34783.1, ARC34708.1, ARC34709.1, ARC34710.1, ARC34711.1, ARC34712.1, ARC34713.1, ARC34714.1, A6J79_10170, ARC34716.1, ARC34717.1, ARC34718.1, rfbD, ARC34720.1, ARC34721.1
Mixed, incl. Polysaccharide biosynthetic process, and Domain of unknown function (DUF1972): rfbA, ARC34159.1, rfbB, ARC34306.1, ARC34307.1, ARC34308.1, ARC34309.1, ARC34310.1, ARC34311.1, ARC34312.1, ARC34313.1, ARC34314.1, A6J79_07875, ARC34316.1, glf, ARC34318.1, ARC34319.1, ARC34708.1, ARC34709.1, ARC34710.1, ARC34711.1, ARC34712.1, ARC34713.1, ARC34714.1, A6J79_10170, ARC34716.1, ARC34717.1, ARC34718.1, rfbD, ARC34720.1, ARC34721.1
Mixed, incl. Extracellular polysaccharide metabolic process, and NAD dependent epimerase/dehydratase family: rfbA, ARC34159.1, rfbB, ARC34306.1, ARC34307.1, ARC34308.1, ARC34309.1, ARC34310.1, ARC34311.1, ARC34312.1, ARC34313.1, ARC34314.1, A6J79_07875, ARC34316.1, glf, ARC34318.1, ARC34319.1, rfbD
Capsule organization, and LytR_cpsA_psr family: ARC34306.1, ARC34307.1, ARC34308.1, ARC34309.1, ARC34310.1
Mixed, incl. Polysaccharide biosynthesis C-terminal domain, and Pyridine nucleotide-disulphide oxidoreductase: A6J79_07875, ARC34316.1, glf, ARC34318.1, ARC34319.1
Mixed, incl. Glycosyl transferase family 2, and ABC-2 type transporter: ARC34708.1, ARC34709.1, ARC34710.1, ARC34711.1, ARC34712.1, ARC34713.1, ARC34714.1, A6J79_10170, ARC34716.1, ARC34717.1, ARC34718.1, ARC34720.1, ARC34721.1
ABC-2 type transporter, and Glycosyl transferase family 2: ARC34709.1, ARC34710.1, ARC34711.1, ARC34712.1, ARC34713.1
Glycosyl transferase family 2, and Metallochaperone activity: A6J79_10170, ARC34716.1, ARC34717.1, ARC34718.1, ARC34720.1, ARC34721.1
Mixed, incl. Protein glycosylation, and LPXTG cell wall anchor motif: ARC33020.1, ARC33120.1, ARC33121.1, ARC33122.1, ARC33123.1, ARC33587.1, gtfA, gtfB, ARC33784.1, ARC33967.1, ARC34782.1, ARC34783.1
Protein glycosylation, and Sister chromatid cohesion: ARC33020.1, ARC33587.1, gtfA, gtfB, ARC33784.1
Membrane lipid metabolic process, and Cell adhesion: ARC33934.1, ARC33935.1, ARC33937.1, ARC33938.1, ARC33939.1
Mixed, incl. Bacterial regulatory proteins, tetR family, and Glucosyltransferase activity: ARC33086.1, ARC33411.1, ARC33426.1, ARC33427.1, ARC33438.1, ARC33465.1, tilS, ARC33488.1, A6J79_03560, ARC33545.1, ARC34752.1, ARC33660.1, ARC33941.1, ARC33942.1, ARC33966.1, ARC33968.1, ARC33969.1, ARC34026.1, ARC34028.1, cutC, ARC34030.1, ARC34031.1, A6J79_06310, ARC34762.1, ARC34184.1, ARC34185.1, ARC34198.1, ARC34268.1, ARC34287.1, ARC34288.1, ARC34607.1, A6J79_09605, ARC34623.1
Mixed, incl. Glucosyltransferase activity, and Beta-lactamase activity: ARC33086.1, ARC33438.1, ARC33465.1, tilS, ARC33488.1, A6J79_03560, ARC33545.1, ARC34752.1, ARC33941.1, ARC33942.1, ARC33966.1, ARC33968.1, ARC33969.1, ARC34762.1, ARC34184.1, ARC34185.1, ARC34198.1, ARC34268.1, ARC34287.1, ARC34288.1, ARC34607.1, A6J79_09605, ARC34623.1
Mixed, incl. Beta-lactamase activity, and Aminoacyltransferase activity: ARC33086.1, ARC33438.1, ARC33465.1, tilS, ARC33488.1, A6J79_03560, ARC33545.1, ARC34752.1, ARC33966.1, ARC33968.1, ARC33969.1, ARC34762.1, ARC34198.1, ARC34268.1, ARC34287.1, ARC34288.1, A6J79_09605, ARC34623.1
Mixed, incl. Beta-lactamase activity, and Aminoacyltransferase activity: ARC33086.1, ARC33438.1, ARC33465.1, tilS, ARC33488.1, ARC33966.1, ARC33968.1, ARC33969.1, ARC34762.1, ARC34198.1, ARC34268.1
Aminoacyltransferase activity, and Replication initiation and membrane attachment: ARC33086.1, ARC33488.1, ARC33968.1, ARC34198.1, ARC34268.1
Glucosyltransferase activity, and Protein of unknown function (DUF3114): ARC33941.1, ARC33942.1, ARC34184.1, ARC34185.1, ARC34607.1
